MapMan bin: Coenzyme metabolism > lipoic acid biosynthesis > lipoate synthase
Species: Marchantia polymorpha
Database: MapMan bin assignment (MapMan store resource 538)
Identifier: 7.15.1
Parent bin: Coenzyme metabolism > lipoic acid biosynthesis

Genes assigned to this bin (1):
- mapoly0013s0196
